# Protein homeostasis > autophagy > initiation complex > kinase component ATG1

Organism: Fragaria vesca
Source: MapMan bin assignment (PLAZA 5.0)

Genes assigned to this bin (2):
- FvH4_7g17860
- FvH4_6g12940

Identifier: 19.3.1.1
Parent bin: Protein homeostasis > autophagy > initiation complex
